# Cellular respiration > oxidative phosphorylation > cytochrome c > CCM cytochrome c maturation system (system I) > apocytochrome-heme assembly complex

Organism: Lotus japonicus
Source: MapMan bin assignment (MapMan store resource 543)

Cellular respiration > oxidative phosphorylation > cytochrome c > CCM cytochrome c maturation system (system I) > apocytochrome-heme assembly complex > component CcmFn (2):
- g9jlu4
- lotjagi5g1v0122500

Cellular respiration > oxidative phosphorylation > cytochrome c > CCM cytochrome c maturation system (system I) > apocytochrome-heme assembly complex > component CcmH (1):
lotjagi3g1v0367200

Identifier: 2.4.4.2.3
Parent bin: Cellular respiration > oxidative phosphorylation > cytochrome c > CCM cytochrome c maturation system (system I)
Child terms with annotated genes: Cellular respiration > oxidative phosphorylation > cytochrome c > CCM cytochrome c maturation system (system I) > apocytochrome-heme assembly complex > component CcmFn (2); Cellular respiration > oxidative phosphorylation > cytochrome c > CCM cytochrome c maturation system (system I) > apocytochrome-heme assembly complex > component CcmH (1)
